MapMan bin: RNA processing > mRNA sequestration > mRNA-binding regulatory factor (RBP45/47)
Species: Utricularia gibba
Database: MapMan bin assignment (PLAZA 5.0)
Identifier: 16.8.4
Parent bin: RNA processing > mRNA sequestration

Genes assigned to this bin (1):
- unitig_26.g9390
